Carbohydrate metabolism

Organism: Digitaria exilis
Source: Plant Reactome R-DEX-2883407; GO: carbohydrate metabolic process (GO:0005975)

Inferred computationally, by protein orthology, from the curated rice pathway; names of forms and residue numbers follow that pathway's proteins.

Parent pathway: Metabolism and regulation
Sub-pathways:
- CMP-KDO biosynthesis II (from D-arabinose 5-phosphate)
- Cytosolic glycolysis
- Plastid glycolysis
- Calvin cycle
- Dolichyl-diphosphooligosaccharide biosynthesis
- Stachyose biosynthesis
- Cellulose biosynthesis
- Starch biosynthesis
- Sucrose biosynthesis
- GDP-D-rhamnose biosynthesis
- GDP-L-fucose biosynthesis I (from GDP-D-mannose)
- GDP-mannose metabolism
- Peptidoglycan biosynthesis I
- UDP-D-glucuronate biosynthesis (from myo-inositol)
- UDP-D-xylose biosynthesis
- UDP-L-arabinose biosynthesis and transport
- UDP-D-apiose biosynthesis
- Fructan biosynthesis
- Galactose degradation II
- Glycerol degradation I
- Mannose degradation
- Trehalose biosynthesis I
- Trehalose degradation II
- Xylan biosynthesis
- Xyloglucan biosynthesis
- Xylogalacturonan biosynthesis
- Xylose degradation

Participating genes (sub-pathways included) (290): Dexi1A01G0000630, Dexi1A01G0005470, Dexi1A01G0006280, Dexi1A01G0006820, Dexi1A01G0008430, Dexi1A01G0013790, Dexi1A01G0015630, Dexi1A01G0015670, Dexi1A01G0016330, Dexi1A01G0024140, Dexi1A01G0025770, Dexi1A01G0029340, Dexi1A01G0029350, Dexi1A01G0029790, Dexi1A01G0032310, Dexi1B01G0000530, Dexi1B01G0005180, Dexi1B01G0006460, Dexi1B01G0008060, Dexi1B01G0012970, Dexi1B01G0014670, Dexi1B01G0015250, Dexi1B01G0023180, Dexi1B01G0026120, Dexi1B01G0026130, Dexi1B01G0027160, Dexi1B01G0028650, Dexi1B01G0028690, Dexi1B01G0031490, Dexi2A01G0001500, Dexi2A01G0001510, Dexi2A01G0001520, Dexi2A01G0001550, Dexi2A01G0002690, Dexi2A01G0004600, Dexi2A01G0005720, Dexi2A01G0007190, Dexi2A01G0007200, Dexi2A01G0008540, Dexi2A01G0010490, Dexi2A01G0011940, Dexi2A01G0015080, Dexi2A01G0016910, Dexi2A01G0017850, Dexi2A01G0019630, Dexi2A01G0020070, Dexi2A01G0022540, Dexi2A01G0023870, Dexi2A01G0024290, Dexi2A01G0025470, Dexi2A01G0028410, Dexi2A01G0032690, Dexi2A01G0032980, Dexi2A01G0034730, Dexi2A01G0037120, Dexi2A01G0037360, Dexi2B01G0001460, Dexi2B01G0001490, Dexi2B01G0002510, Dexi2B01G0004150, Dexi2B01G0005130, Dexi2B01G0006620, Dexi2B01G0006630, Dexi2B01G0007730, Dexi2B01G0009840, Dexi2B01G0013420, Dexi2B01G0014080, Dexi2B01G0015890, Dexi2B01G0016800, Dexi2B01G0018390, Dexi2B01G0018830, Dexi2B01G0021060, Dexi2B01G0022500, Dexi2B01G0022980, Dexi2B01G0024070, Dexi2B01G0027230, Dexi2B01G0031480, Dexi2B01G0031770, Dexi2B01G0033450, Dexi2B01G0036110, Dexi2B01G0036360, Dexi3A01G0002200, Dexi3A01G0002970, Dexi3A01G0005740, Dexi3A01G0009610, Dexi3A01G0009680, Dexi3A01G0013040, Dexi3A01G0015520, Dexi3A01G0016020, Dexi3A01G0016540, Dexi3A01G0018050, Dexi3A01G0018830, Dexi3A01G0025780, Dexi3A01G0026030, Dexi3A01G0026050, Dexi3A01G0028540, Dexi3A01G0032110, Dexi3A01G0036440, Dexi3B01G0002220, Dexi3B01G0003040, Dexi3B01G0005790, Dexi3B01G0009720, Dexi3B01G0009800, Dexi3B01G0013320, Dexi3B01G0015780, Dexi3B01G0016860, Dexi3B01G0018490, Dexi3B01G0019270, Dexi3B01G0022640, Dexi3B01G0026410, Dexi3B01G0026710, Dexi3B01G0026730, Dexi3B01G0029510, Dexi3B01G0033570, Dexi3B01G0038370, Dexi4A01G0000750, Dexi4A01G0002100, Dexi4A01G0002190, Dexi4A01G0002510, Dexi4A01G0004380, Dexi4A01G0006450, Dexi4A01G0006830, Dexi4A01G0007840, Dexi4A01G0007870, Dexi4A01G0009440, Dexi4A01G0010580, Dexi4A01G0010650, Dexi4A01G0011570, Dexi4A01G0013810, Dexi4A01G0015390, Dexi4A01G0017080, Dexi4A01G0017790, Dexi4A01G0019420, Dexi4A01G0019950, Dexi4A01G0020160, Dexi4A01G0022570, Dexi4A01G0022670, Dexi4A01G0024210, Dexi4B01G0000840, Dexi4B01G0002240, Dexi4B01G0002300, Dexi4B01G0002720, Dexi4B01G0004350, Dexi4B01G0006490, Dexi4B01G0007150, Dexi4B01G0008190, Dexi4B01G0009810, Dexi4B01G0010900, Dexi4B01G0010980, Dexi4B01G0011780, Dexi4B01G0013850, Dexi4B01G0016820, Dexi4B01G0017420, Dexi4B01G0018890, Dexi4B01G0019480, Dexi4B01G0019650, Dexi4B01G0022130, Dexi4B01G0023580, Dexi4B01G0023790, Dexi5A01G0002900, Dexi5A01G0008230, Dexi5A01G0009190, Dexi5A01G0021220, Dexi5A01G0027000, Dexi5A01G0032170, Dexi5A01G0032820, Dexi5A01G0036840, Dexi5A01G0038350, Dexi5A01G0040110, Dexi5B01G0002940, Dexi5B01G0008730, Dexi5B01G0009630, Dexi5B01G0021300, Dexi5B01G0027240, Dexi5B01G0032330, Dexi5B01G0032930, Dexi5B01G0036730, Dexi5B01G0038240, Dexi5B01G0039790, Dexi6A01G0002330, Dexi6A01G0002340, Dexi6A01G0006160, Dexi6A01G0006420, Dexi6A01G0010600, Dexi6A01G0011540, Dexi6A01G0011560, Dexi6A01G0012060, Dexi6A01G0018400, Dexi6B01G0002220, Dexi6B01G0002230, Dexi6B01G0005610, Dexi6B01G0005840, Dexi6B01G0009620, Dexi6B01G0009640, Dexi6B01G0010280, Dexi7A01G0001820, Dexi7A01G0005270, Dexi7A01G0008760, Dexi7A01G0013870, Dexi7A01G0019340, Dexi7A01G0020940, Dexi7A01G0021750, Dexi7A01G0023440, Dexi7B01G0000320, Dexi7B01G0002600, Dexi7B01G0003450, Dexi7B01G0006190, Dexi7B01G0009610, Dexi7B01G0014690, Dexi7B01G0019790, Dexi7B01G0020140, Dexi7B01G0021620, Dexi7B01G0022400, Dexi7B01G0024060, Dexi8A01G0011750, Dexi8A01G0011760, Dexi8A01G0011800, Dexi8A01G0014180, Dexi9A01G0002390, Dexi9A01G0004240, Dexi9A01G0006440, Dexi9A01G0008140, Dexi9A01G0009730, Dexi9A01G0011380, Dexi9A01G0016730, Dexi9A01G0021080, Dexi9A01G0022580, Dexi9A01G0025490, Dexi9A01G0025560, Dexi9A01G0025660, Dexi9A01G0025750, Dexi9A01G0025900, Dexi9A01G0026000, Dexi9A01G0027760, Dexi9A01G0029430, Dexi9A01G0029580, Dexi9A01G0031140, Dexi9A01G0033100, Dexi9A01G0036350, Dexi9A01G0038140, Dexi9A01G0039630, Dexi9A01G0039640, Dexi9A01G0040250, Dexi9A01G0042480, Dexi9A01G0044960, Dexi9A01G0045000, Dexi9A01G0045870, Dexi9A01G0047290, Dexi9A01G0048230, Dexi9B01G0002140, Dexi9B01G0003920, Dexi9B01G0006140, Dexi9B01G0006610, Dexi9B01G0007700, Dexi9B01G0009380, Dexi9B01G0010920, Dexi9B01G0011510, Dexi9B01G0011780, Dexi9B01G0020610, Dexi9B01G0022030, Dexi9B01G0026680, Dexi9B01G0028270, Dexi9B01G0028460, Dexi9B01G0030010, Dexi9B01G0031880, Dexi9B01G0035050, Dexi9B01G0037070, Dexi9B01G0038640, Dexi9B01G0038650, Dexi9B01G0039340, Dexi9B01G0040420, Dexi9B01G0041600, Dexi9B01G0044290, Dexi9B01G0044320, Dexi9B01G0045160, Dexi9B01G0046690, Dexi9B01G0047640, DexiUA01G0002660, DexiUA01G0003120, DexiUA01G0003250, DexiUA01G0003860, DexiUA01G0010520, DexiUA01G0012210, DexiUA01G0016990, DexiUA01G0018080, DexiUA01G0018260, DexiUA01G0020840, DexiUA01G0023140, DexiUA01G0023160, DexiUA01G0023360